# craniofacial dysmorphism, skeletal anomalies, and impaired intellectual development syndrome 2

Organism: Mus musculus
Source: Rat Genome Database disease ontology annotations
Evidence codes: ISO sequence orthology

A craniofacial dysmorphism, skeletal anomalies, and mental retardation syndrome that is characterized by flat face, low-set ears, and cleft lip and palate, as well as costovertebral anomalies including bifid and fused ribs, vertebral segmentation defects, and scoliosis. Intellectual delay can be severe, with absent speech and that has material basis in homozygous mutation in the RAB5IF gene on chromosome 20q11.

Genes annotated directly (1):
- Rab5if (RAB5 interacting factor): ISO from OMIM

Identifier: DOID:0081125
Synonyms: CFSMR2
Parent terms: is a craniofacial dysmorphism, skeletal anomalies, and mental retardation syndrome
